RNA processing > organelle machinery > ribonuclease activities > endoribonuclease (YbeY)
Sequoiadendron giganteum, MapMan bin assignment (PLAZA 5.0)

Identifier: 16.11.1.9
Parent bin: RNA processing > organelle machinery > ribonuclease activities

Genes assigned to this bin (1):
- SEGI_12418
